Carbohydrate-active enzymes of one genome, by CAZy family (locus or protein name [GenBank protein]).
Glycoside Hydrolases (GH) in 44 proteins; GlycosylTransferases (GT) in 31 proteins; Polysaccharide Lyases (PL) in 2 proteins; Carbohydrate Esterases (CE) in 3 proteins; Carbohydrate-Binding Modules (CBM) in 7 proteins

GH1
  LBPC_0413 [BAN70709.1]
  LBPC_0583 [BAN70879.1]
  LBPC_1032 [BAN71328.1]
  LBPC_1696 [BAN71992.1]
  LBPC_2122 [BAN72418.1]
  LBPC_2614 [BAN72910.1]
GH3
  LBPC_0618 [BAN70914.1]
GH4
  LBPC_2657 [BAN72953.1]
GH13
  LBPC_0376 [BAN70672.1]
  LBPC_0544 [BAN70840.1]
  LBPC_0918 (fragment) [BAN71214.1]
  LBPC_0920 (fragment) [BAN71216.1]
  LBPC_1974 [BAN72270.1]
  LBPC_2037 [BAN72333.1]
  LBPC_2629 [BAN72925.1]
GH20
  LBPC_0274 [BAN70570.1]
GH23
  LBPC_1745 [BAN72041.1]
  LBPC_2403 [BAN72699.1]
GH25+CBM50
  LBPC_0363 [BAN70659.1]
  LBPC_1739 [BAN72035.1]
  LBPC_1866 [BAN72162.1]
GH25+CBM50+CBM50
  LBPC_0817 [BAN71113.1]
GH25
  LBPC_1008 [BAN71304.1]
  LBPC_1945 [BAN72241.1]
GH29
  LBPC_1732 [BAN72028.1]
GH31
  LBPC_0374 [BAN70670.1]
  LBPC_2712 (fragment) [BAN73008.1]
  LBPC_2714 (fragment) [BAN73010.1]
GH32
  LBPC_0338 (fragment) [BAN70634.1]
  LBPC_0340 (fragment) [BAN70636.1]
  LBPC_0342 (fragment) [BAN70638.1]
  LBPC_2040 [BAN72336.1]
GH35
  LBPC_0279 [BAN70575.1]
GH36
  LBPC_0975 [BAN71271.1]
  LBPC_2021 [BAN72317.1]
GH38
  LBPC_2619 [BAN72915.1]
GH65
  LBPC_0922 [BAN71218.1]
GH73
  LBPC_1043 [BAN71339.1]
GH88
  LBPC_2640 (fragment) [BAN72936.1]
  LBPC_2641 (fragment) [BAN72937.1]
GH125
  LBPC_2616 (fragment) [BAN72912.1]
  LBPC_2618 (fragment) [BAN72914.1]
GT1
  LBPC_2389 (fragment) [BAN72685.1]
GT2
  LBPC_0243 [BAN70539.1]
  LBPC_0579 [BAN70875.1]
  LBPC_0625 [BAN70921.1]
  LBPC_1023 [BAN71319.1]
  LBPC_1038 [BAN71334.1]
  LBPC_1941 [BAN72237.1]
  LBPC_1952 [BAN72248.1]
  LBPC_1957 [BAN72253.1]
  LBPC_2387 [BAN72683.1]
  LBPC_2388 [BAN72684.1]
  LBPC_2651 [BAN72947.1]
GT4
  LBPC_0755 [BAN71051.1]
  LBPC_0756 [BAN71052.1]
  LBPC_0831 [BAN71127.1]
  LBPC_0832 [BAN71128.1]
  LBPC_1060 [BAN71356.1]
  LBPC_1940 [BAN72236.1]
  LBPC_1991 (fragment) [BAN72287.1]
  LBPC_1994 (fragment) [BAN72290.1]
  LBPC_2802 (fragment) [BAN73098.1]
GT5
  LBPC_1976 [BAN72272.1]
GT8
  LBPC_0972 [BAN71268.1]
  LBPC_0973 [BAN71269.1]
GT28
  LBPC_1204 [BAN71500.1]
GT32
  LBPC_1956 [BAN72252.1]
  LBPC_2385 [BAN72681.1]
GT35
  LBPC_1975 [BAN72271.1]
GT51
  LBPC_0735 [BAN71031.1]
  LBPC_1403 [BAN71699.1]
  LBPC_1646 [BAN71942.1]
PL8
  LBPC_2660 [BAN72956.1]
PL12
  LBPC_2632 (fragment) [BAN72928.1]
CE4
  LBPC_1934 [BAN72230.1]
CE9
  LBPC_0278 [BAN70574.1]
  LBPC_1723 [BAN72019.1]
CBM34+GH13
  LBPC_0921 [BAN71217.1]
CBM48+GH13
  LBPC_1979 [BAN72275.1]
CBM50
  LBPC_1299 [BAN71595.1]

Together, these records describe Lactobacillus paracasei subsp. paracasei JCM 8130.